Organism: Sphingobium chungbukense. Proteins placed by automatic annotation (unreviewed entries).

Sub-pathway: phenylpyruvate from prephenate
Step 1 of 1: prephenate dehydratase (EC 4.2.1.51). Genes: YP76_01395 (A0A0M3AWS5)
  prephenate + H(+) = 3-phenylpyruvate + CO2 + H2O [RHEA:21648]

Pathway: L-phenylalanine biosynthesis (amino-acid biosynthesis) in Sphingobium chungbukense.
